L-arabinose degradation via L-ribulose in Microlunatus sagamiharensis

Class: Carbohydrate degradation. Proteins placed by automatic annotation (unreviewed entries).

Sub-pathway: D-xylulose 5-phosphate from L-arabinose (bacterial route)
Step 1 of 3: L-arabinose isomerase (EC 5.3.1.4). Genes: araA (SAMN04488544_0626, A0A1H2LQ73)
  beta-L-arabinopyranose = L-ribulose [RHEA:14821]
